XMP biosynthesis via salvage pathway in Clostridium argentinense CDC 2741

Class: Purine metabolism. Proteins placed by automatic annotation (unreviewed entries).

Sub-pathway: XMP from xanthine
Step 1 of 1: xanthine phosphoribosyltransferase (EC 2.4.2.22). Genes: xpt (U732_1894, A0A0C1QZ17), xpt (U732_598, A0A0C1R1V7)
  XMP + diphosphate = xanthine + 5-phospho-alpha-D-ribose 1-diphosphate [RHEA:10800]
